Clusters of the STRING functional association network
Organism: Lupinus angustifolius
Each line gives the genes, then the name.

TanjilG_28671, TanjilG_11460, TanjilG_25842, TanjilG_30763, TanjilG_21752, TanjilG_08409, TanjilG_05709, TanjilG_05415, TanjilG_13949, TanjilG_09027, TanjilG_16699, TanjilG_32573, TanjilG_04761, TanjilG_24585 -> Mixed, incl. Auxin canalisation, and Protein of unknown function (DUF616)
TanjilG_28671, TanjilG_11460, TanjilG_25842, TanjilG_08409, TanjilG_04761 -> Mixed, incl. Auxin canalisation, and Protein of unknown function (DUF616)
TanjilG_30763, TanjilG_21752, TanjilG_05415, TanjilG_16699, TanjilG_24585 -> Mixed, incl. Nuclear migration along microfilament, and Plant pleckstrin homology-like region
TanjilG_23298, TanjilG_14063, TanjilG_02387, TanjilG_06721, TanjilG_22778 -> Plant pleckstrin homology-like region, and At5g01610-like superfamily
TanjilG_28688, TanjilG_10890, TanjilG_25005, TanjilG_29109, TanjilG_00374, TanjilG_12878, TanjilG_10892, TanjilG_12051, TanjilG_24377, TanjilG_24982, TanjilG_17651, TanjilG_12074, TanjilG_06987, TanjilG_27204, TanjilG_15348, TanjilG_00964, TanjilG_05631, TanjilG_25504, TanjilG_05678, TanjilG_22096, TanjilG_27187, TanjilG_12383, TanjilG_08496, TanjilG_17203, TanjilG_17268, TanjilG_26421, TanjilG_10185, TanjilG_32032, TanjilG_22394, TanjilG_29046, TanjilG_31514 -> Mostly uncharacterized, incl. Nuclear lamina, and Domain of unknown function DUF629
TanjilG_28688, TanjilG_10890, TanjilG_25005, TanjilG_12878, TanjilG_10892, TanjilG_12051, TanjilG_24377, TanjilG_24982, TanjilG_12074, TanjilG_06987, TanjilG_15348, TanjilG_00964, TanjilG_05631, TanjilG_25504, TanjilG_05678, TanjilG_22096, TanjilG_12383, TanjilG_08496, TanjilG_17268, TanjilG_32032, TanjilG_22394 -> Mixed, incl. Nuclear lamina, and Response to L-glutamate
TanjilG_10890, TanjilG_25005, TanjilG_10892, TanjilG_24377, TanjilG_24982, TanjilG_06987, TanjilG_00964, TanjilG_05678, TanjilG_22096, TanjilG_08496, TanjilG_32032, TanjilG_22394 -> Mixed, incl. WHIM2 domain, and Response to L-glutamate
TanjilG_10890, TanjilG_25005, TanjilG_24377, TanjilG_24982, TanjilG_06987, TanjilG_05678 -> Mixed, incl. WHIM2 domain, and Response to L-glutamate
TanjilG_10892, TanjilG_00964, TanjilG_22096, TanjilG_08496, TanjilG_32032 -> Mixed, incl. Nuclear lamina, and WHIM2 domain
TanjilG_28688, TanjilG_12051, TanjilG_12074, TanjilG_15348, TanjilG_05631, TanjilG_12383 -> Nuclear lamina, and NT-type C2 domain
TanjilG_17651, TanjilG_17203, TanjilG_26421, TanjilG_29046, TanjilG_31514 -> Domain of unknown function DUF629, and PGR5-like protein 1
TanjilG_18200, TanjilG_26840, NCS6, TanjilG_18999, TanjilG_31287 -> tRNA thio-modification
TanjilG_08463, TanjilG_07014, TanjilG_02156, TanjilG_26178, TanjilG_04310, TanjilG_04456 -> Mixed, incl. Domain of unknown function DUF4050, and Protein ENHANCED DISEASE RESISTANCE 2-like
TanjilG_14298, TanjilG_10055, TanjilG_25210, TanjilG_15123, TanjilG_03583, TanjilG_06424, TanjilG_07777, TanjilG_22981, TanjilG_18607, TanjilG_20269, TanjilG_02905, TanjilG_27077, TanjilG_12488, TanjilG_26229, TanjilG_28044, TanjilG_31320 -> Mixed, incl. Sec7/BIG1-like, C-terminal domain, and Armadillo repeat protein ABAP1/ARIA
TanjilG_03583, TanjilG_06424, TanjilG_22981, TanjilG_20269, TanjilG_27077 -> Armadillo repeat protein ABAP1/ARIA, and Twinkle-like protein
TanjilG_25210, TanjilG_15123, TanjilG_07777, TanjilG_18607, TanjilG_12488 -> Sec7/BIG1-like, C-terminal domain, and P-type ATPase, N-terminal
TanjilG_30554, TanjilG_27399, TanjilG_06762, TanjilG_11485, TanjilG_28473, TanjilG_11929, TanjilG_00609, TanjilG_17863, TanjilG_09764, TanjilG_00492, TanjilG_30297, TanjilG_03346, TanjilG_32099, TanjilG_27901, TanjilG_24622 -> Mixed, incl. RNA demethylase ALKBH9B/ALKBH10B-like, and SREBP regulating gene protein
TanjilG_11485, TanjilG_17863, TanjilG_09764, TanjilG_00492, TanjilG_30297, TanjilG_32099, TanjilG_24622 -> Mixed, incl. RNA demethylase ALKBH9B/ALKBH10B-like, and Protein deubiquitination
TanjilG_27399, TanjilG_06762, TanjilG_11929, TanjilG_03346, TanjilG_27901 -> Mixed, incl. SREBP regulating gene protein, and Vacuolar proton-transporting V-type ATPase complex assembly
TanjilG_09883, TanjilG_06286, TanjilG_31573, TanjilG_13591, TanjilG_11358, TanjilG_10640, TanjilG_08879, TanjilG_17217, TanjilG_19423, TanjilG_15890, TanjilG_04680 -> Mostly uncharacterized, incl. Tumour suppressing sub-chromosomal transferable candidate 4, and Protein crowded nuclei
TanjilG_13591, TanjilG_11358, TanjilG_10640, TanjilG_08879, TanjilG_04680 -> Mixed, incl. Tumour suppressing sub-chromosomal transferable candidate 4, and Protein crowded nuclei
TanjilG_13057, TanjilG_26043, TanjilG_25704, TanjilG_22296, TanjilG_31366, TanjilG_00439, TanjilG_08402, TanjilG_31973, TanjilG_20677, TanjilG_20847, TanjilG_05587, TanjilG_16616, TanjilG_26165, TanjilG_19424, TanjilG_30158, TanjilG_28177, TanjilG_27898, TanjilG_16023, TanjilG_09327, TanjilG_18962, TanjilG_13470, TanjilG_09500 -> Mixed, incl. Uncharacterized protein At5g65660-like, and NET domain
TanjilG_13057, TanjilG_26043, TanjilG_25704, TanjilG_31366, TanjilG_00439, TanjilG_08402, TanjilG_20677, TanjilG_20847, TanjilG_05587, TanjilG_26165, TanjilG_30158, TanjilG_27898, TanjilG_16023, TanjilG_09327, TanjilG_18962, TanjilG_13470, TanjilG_09500 -> Mixed, incl. Uncharacterized protein At5g65660-like, and PLAC8 family
TanjilG_26043, TanjilG_25704, TanjilG_31366, TanjilG_00439, TanjilG_20677, TanjilG_20847, TanjilG_05587, TanjilG_26165, TanjilG_30158, TanjilG_16023, TanjilG_09327, TanjilG_13470 -> Mixed, incl. Uncharacterized protein At5g65660-like, and Plant pleckstrin homology-like region
TanjilG_26043, TanjilG_31366, TanjilG_00439, TanjilG_05587, TanjilG_26165, TanjilG_30158 -> Mixed, incl. Plant pleckstrin homology-like region, and Gibberellin 20-oxidase activity
TanjilG_22296, TanjilG_31973, TanjilG_16616, TanjilG_19424, TanjilG_28177 -> NEDD8 ultimate buster 1, and NET domain
TanjilG_13770, TanjilG_22944, TanjilG_02777, TanjilG_17068, TanjilG_08749, TanjilG_00014, TanjilG_00029, TanjilG_17260, TanjilG_00789, TanjilG_28790, TanjilG_03133, TanjilG_03362, TanjilG_32726, TanjilG_04499, TanjilG_19119 -> Peptidyl-diphthamide metabolic process, and RidA family
TanjilG_19697, TanjilG_24161, TanjilG_12221, TanjilG_14708, TanjilG_01169, TanjilG_20880, TanjilG_17809, TanjilG_02287, TanjilG_05863, TanjilG_01341, TanjilG_13392 -> Mixed, incl. MYB-CC type transfactor, LHEQLE motif, and GYF domain
TanjilG_14708, TanjilG_20880, TanjilG_02287, TanjilG_01341, TanjilG_13392 -> Mixed, incl. GYF domain, and NET domain
TanjilG_13770, TanjilG_17068, TanjilG_00014, TanjilG_17260, TanjilG_28790, TanjilG_19119 -> Peptidyl-diphthamide metabolic process
TanjilG_11607, TanjilG_26647, TanjilG_20201, TanjilG_26135, TanjilG_04228 -> Mixed, incl. Pentatricopeptide repeat-containing protein BIR6-like, and Icosanoid transport
TanjilG_23275, TanjilG_18298, TanjilG_28464, TanjilG_02374, TanjilG_30892, TanjilG_18057, TanjilG_10868, TanjilG_06179, TanjilG_28465, TanjilG_07868, TanjilG_23917, TanjilG_16395, TanjilG_13655, TanjilG_07793, TanjilG_13682, TanjilG_24844, TanjilG_29185, TanjilG_12819, TanjilG_12851, TanjilG_15758, TanjilG_11209, TanjilG_13656, TanjilG_01650, TanjilG_02785, TanjilG_08384, TanjilG_23759, TanjilG_04955, TanjilG_13977, TanjilG_20472, TanjilG_17654, TanjilG_00084, TanjilG_08830, TanjilG_13558, TanjilG_17727, TanjilG_09517, TanjilG_21494, TanjilG_05301, TanjilG_09233, TanjilG_09243, TanjilG_12597, TanjilG_12675, TanjilG_32326, TanjilG_05757, TanjilG_32516, TanjilG_32538, TanjilG_23389, TanjilG_05251, TanjilG_04066, TanjilG_03406, TanjilG_27913, TanjilG_16083, TanjilG_04155, TanjilG_31710, TanjilG_30715, TanjilG_19095, TanjilG_13532 -> Mostly uncharacterized, incl. Domain of Unknown Function (DUF908), and methyl-CpG binding
TanjilG_23275, TanjilG_18298, TanjilG_28464, TanjilG_02374, TanjilG_30892, TanjilG_18057, TanjilG_10868, TanjilG_06179, TanjilG_28465, TanjilG_07868, TanjilG_23917, TanjilG_16395, TanjilG_13655, TanjilG_13682, TanjilG_24844, TanjilG_29185, TanjilG_12819, TanjilG_12851, TanjilG_11209, TanjilG_13656, TanjilG_01650, TanjilG_02785, TanjilG_08384, TanjilG_23759, TanjilG_04955, TanjilG_13977, TanjilG_20472, TanjilG_17654, TanjilG_00084, TanjilG_08830, TanjilG_13558, TanjilG_09517, TanjilG_21494, TanjilG_05301, TanjilG_09233, TanjilG_09243, TanjilG_12675, TanjilG_32326, TanjilG_32516, TanjilG_32538, TanjilG_23389, TanjilG_05251, TanjilG_04066, TanjilG_03406, TanjilG_27913, TanjilG_16083, TanjilG_04155, TanjilG_30715, TanjilG_19095, TanjilG_13532 -> Mostly uncharacterized, incl. methyl-CpG binding, and Extended PHD (ePHD) domain
TanjilG_02374, TanjilG_30892, TanjilG_18057, TanjilG_10868, TanjilG_06179, TanjilG_07868, TanjilG_16395, TanjilG_12819, TanjilG_11209, TanjilG_13656, TanjilG_01650, TanjilG_02785, TanjilG_08384, TanjilG_04955, TanjilG_13977, TanjilG_20472, TanjilG_17654, TanjilG_00084, TanjilG_08830, TanjilG_13558, TanjilG_21494, TanjilG_09233, TanjilG_09243, TanjilG_12675, TanjilG_32326, TanjilG_32538, TanjilG_23389, TanjilG_05251, TanjilG_04066, TanjilG_03406, TanjilG_27913, TanjilG_16083, TanjilG_04155, TanjilG_30715, TanjilG_19095 -> Mixed, incl. Extended PHD (ePHD) domain, and methyl-CpG binding
TanjilG_02374, TanjilG_18057, TanjilG_10868, TanjilG_06179, TanjilG_07868, TanjilG_16395, TanjilG_12819, TanjilG_11209, TanjilG_13656, TanjilG_01650, TanjilG_02785, TanjilG_08384, TanjilG_04955, TanjilG_13977, TanjilG_20472, TanjilG_17654, TanjilG_00084, TanjilG_08830, TanjilG_21494, TanjilG_09233, TanjilG_09243, TanjilG_12675, TanjilG_32326, TanjilG_32538, TanjilG_23389, TanjilG_05251, TanjilG_04066, TanjilG_04155, TanjilG_30715, TanjilG_19095 -> Mixed, incl. Extended PHD (ePHD) domain, and methyl-CpG binding
TanjilG_18039, TanjilG_20234, TanjilG_18264, TanjilG_01053, TanjilG_00468, TanjilG_12663, TanjilG_30233, TanjilG_26797, TanjilG_33022, TanjilG_22602 -> Mixed, incl. Ribosomal_L31e, and Ribosomal protein L23
TanjilG_02374, TanjilG_06179, TanjilG_16395, TanjilG_12819, TanjilG_01650, TanjilG_04955, TanjilG_13977, TanjilG_17654, TanjilG_21494, TanjilG_09233, TanjilG_09243, TanjilG_12675, TanjilG_32538, TanjilG_23389, TanjilG_04066, TanjilG_04155 -> Mixed, incl. WSTF, HB1, Itc1p, MBD9 motif 1, and Extended PHD (ePHD) domain
TanjilG_02374, TanjilG_06179, TanjilG_16395, TanjilG_12819, TanjilG_04955, TanjilG_09243, TanjilG_12675, TanjilG_32538, TanjilG_04066, TanjilG_04155 -> Mixed, incl. GBF-interacting protein 1, and methyl-CpG binding
TanjilG_02374, TanjilG_16395, TanjilG_12675, TanjilG_32538, TanjilG_04066 -> Mixed, incl. Bromodomain, and GBF-interacting protein 1
TanjilG_13656, TanjilG_20472, TanjilG_00084, TanjilG_08830, TanjilG_32326, TanjilG_30715, TanjilG_19095 -> Mixed, incl. CBF1-interacting co-repressor CIR, N-terminal domain, and Nuclear factor related to kappa-B-binding protein
